# Lysine degradation - Deinococcus radiodurans
KEGG pathway dra00310
Organism: Deinococcus radiodurans (Prokaryotes > Bacteria > Deinococcota > Deinococcus)
Derived from the reference map by orthology, which does not show that the pathway is active here.
Class: Metabolism > Amino acid metabolism

Reactions:
5-Oxopentanoate <=> Glutarate. 5-Oxopentanoate + NAD+ + H2O <=> Glutarate + NADH + H+ (R02401, EC 1.2.1.20). Catalysed by succinate-semialdehyde dehydrogenase / glutarate-semialdehyde dehydrogenase: DR_A0343, DR_A0003.
Glutaryl-CoA => Crotonoyl-CoA. Glutaryl-CoA + Electron-transferring flavoprotein <=> Crotonoyl-CoA + Reduced electron-transferring flavoprotein + CO2 (R02488, EC 1.3.8.6). Catalysed by glutaryl-CoA dehydrogenase: DR_A0337, DR_0551.
Acetoacetyl-CoA => Acetyl-CoA. 2 Acetyl-CoA <=> CoA + Acetoacetyl-CoA (R00238, EC 2.3.1.9). Catalysed by acetyl-CoA C-acetyltransferase: DR_1072, DR_1960, DR_1428.
[Dihydrolipoyllysine-residue succinyltransferase] S-glutaryldihydrolipoyllysine => Glutaryl-CoA. Glutaryl-CoA + Enzyme N6-(dihydrolipoyl)lysine <=> CoA + [Dihydrolipoyllysine-residue succinyltransferase] S-glutaryldihydrolipoyllysine (R02571, EC 2.3.1.61). Catalysed by 2-oxoglutarate dehydrogenase E2 component (dihydrolipoamide succinyltransferase): DR_0083.
Enzyme N6-(dihydrolipoyl)lysine => Enzyme N6-(lipoyl)lysine. Enzyme N6-(dihydrolipoyl)lysine + NAD+ <=> Enzyme N6-(lipoyl)lysine + NADH + H+ (R07618, EC 1.8.1.4). Catalysed by dihydrolipoyl dehydrogenase: DR_2526, DR_2370.
L-Lysine <=> (3S)-3,6-Diaminohexanoate (R00461, EC 5.4.3.2). Catalysed by lysine 2,3-aminomutase: DR_A0027.
4-Trimethylammoniobutanal => 4-Trimethylammoniobutanoate. 4-Trimethylammoniobutanal + NAD+ + H2O <=> 4-Trimethylammoniobutanoate + NADH + H+ (R03283, EC 1.2.1.3). Catalysed by aldehyde dehydrogenase (NAD+): DR_A0126.

Compounds on the reference map, across all species:
Acetyl-CoA; 2-Oxoglutarate; Glycine; Succinate; L-Lysine; Thiamin diphosphate; Butanoyl-CoA; Acetoacetate; 2-Oxoadipate; Acetoacetyl-CoA; L-Pipecolate; 5-Aminopentanoate; N6-(L-1,3-Dicarboxypropyl)-L-lysine; (S)-2,3,4,5-Tetrahydropyridine-2-carboxylate; Carnitine; Glutarate; Glutaryl-CoA; D-Lysine; Crotonoyl-CoA; L-2-Aminoadipate; 5-Aminopentanamide; (R)-2-Hydroxyglutarate; (3S)-3,6-Diaminohexanoate; (S)-3-Hydroxybutanoyl-CoA; 4-Trimethylammoniobutanal; 4-Trimethylammoniobutanoate; (3S,5S)-3,5-Diaminohexanoate; Procollagen 5-hydroxy-L-lysine; (3S)-3-Hydroxy-N6,N6,N6-trimethyl-L-lysine; Cadaverine; Protein lysine; N6-Acetyl-L-lysine; 5-Acetamidopentanoate; (S)-2-Hydroxyglutarate; 6-Amino-2-oxohexanoate; 5-Oxopentanoate; 5-Phosphooxy-L-lysine; (S)-5-Amino-3-oxohexanoic acid; N6,N6,N6-Trimethyl-L-lysine; D-Lysopine; L-2-Aminoadipate 6-semialdehyde; Delta1-Piperideine-2-carboxylate; 5-(D-Galactosyloxy)-L-lysine-procollagen; (2R,5S)-2,5-Diaminohexanoate; L-3-Aminobutyryl-CoA; Protein N6-methyl-L-lysine; Protein N6,N6-dimethyl-L-lysine; Protein N6,N6,N6-trimethyl-L-lysine; 6-Acetamido-2-oxohexanoate; 2-Amino-5-oxohexanoate; [Dihydrolipoyllysine-residue succinyltransferase] S-glutaryldihydrolipoyllysine; 5-Aminopentanal; Enzyme N6-(lipoyl)lysine; Enzyme N6-(dihydrolipoyl)lysine; L-Hydroxylysine; 4-Carboxy-1-hydroxybutyryl-ThPP

Related pathways:
Citrate cycle (TCA cycle); Lysine biosynthesis; Biotin metabolism
